AGORA2 Bacteroides caccae ERR2221357: Pyrimidine synthesis
Organism: Bacteroides caccae ERR2221357
12 reactions and 19 genes.

- 2 ATP + L-glutamine + H2O + Bicarbonate -> 2 ADP + Carbamoyl phosphate + L-glutamate + 2 H+ + phosphate in the cytosol. Carbamoyl-Phosphate Synthase (Glutamine-Hydrolysing) (EC 6.3.5.5), encoded by ERR2221357.contigs.RAST.CDS.301 and (ERR2221357.contigs.RAST.CDS.2217 or ERR2221357.contigs.RAST.CDS.302). Rhea 18636; KEGG R00575; MetaNetX MNXR96485.
- L-aspartate + Carbamoyl phosphate -> N-Carbamoyl-L-aspartate + H+ + phosphate in the cytosol. aspartate carbamoyltransferase (EC 2.1.3.2), encoded by ERR2221357.contigs.RAST.CDS.2644 or ERR2221357.contigs.RAST.CDS.2643. Rhea 20016; KEGG R01397; MetaNetX MNXR96080.
- (S)-dihydroorotate + H2O <-> N-Carbamoyl-L-aspartate + H+ in the cytosol. Dihydroorotase (EC 3.5.2.3), encoded by ERR2221357.contigs.RAST.CDS.3822. Rhea 24299; KEGG R01993; MetaNetX MNXR97428.
- ATP + L-glutamine + H2O + UTP -> ADP + CTP + L-glutamate + 2 H+ + phosphate in the cytosol. CTP Synthase (Glutamine) (EC 6.3.4.2), encoded by ERR2221357.contigs.RAST.CDS.3440. Rhea 26429; KEGG R00573; MetaNetX MNXR96945.
- (S)-dihydroorotate + Ubiquinone-8 -> Orotate + Ubiquinol-8 in the cytosol. dihydoorotic acid dehydrogenase (quinone8) (EC 1.3.5.2), encoded by ERR2221357.contigs.RAST.CDS.2795 and ERR2221357.contigs.RAST.CDS.2796. MetaNetX MNXR68704.
- Orotate + 5-Phospho-alpha-D-ribose 1-diphosphate -> Orotidine 5-phosphate + Diphosphate in the cytosol. Orotidine-5-phosphate pyrophosphate phosphoribosyltransferase (EC 2.4.2.10), encoded by ERR2221357.contigs.RAST.CDS.1540. MetaNetX MNXR69599.
- H+ + Orotidine 5-phosphate -> CO2 + UMP in the cytosol. Orotidine-5-Phosphate Decarboxylase (EC 4.1.1.23), encoded by ERR2221357.contigs.RAST.CDS.2460. Rhea 11599; KEGG R00965; MetaNetX MNXR102190.
- (S)-dihydroorotate + Menaquinone 8 -> Menaquinol 8 + Orotate in the cytosol. dihydroorotic acid (menaquinone-8) (EC 1.3.5.2), encoded by ERR2221357.contigs.RAST.CDS.2795 and ERR2221357.contigs.RAST.CDS.2796. MetaNetX MNXR26702.
- ATP + Uridine -> ADP + H+ + UMP in the cytosol. Uridine Kinase (ATP:Uridine) (EC 2.7.1.213, 2.7.1.48), encoded by ERR2221357.contigs.RAST.CDS.3886 or ERR2221357.contigs.RAST.CDS.853. KEGG R00964; MetaNetX MNXR105162.
- GTP + Uridine -> GDP + H+ + UMP in the cytosol. uridine kinase (GTP:Uridine) (EC 2.7.1.48), encoded by ERR2221357.contigs.RAST.CDS.853 or ERR2221357.contigs.RAST.CDS.3886. KEGG R00968; MetaNetX MNXR105163.
- ITP(3-) + Uridine -> H+ + IDP(3-) + UMP in the cytosol. uridine kinase (ITP:Uridine) (EC 2.7.1.48), encoded by ERR2221357.contigs.RAST.CDS.3886 or ERR2221357.contigs.RAST.CDS.853. KEGG R00970; MetaNetX MNXR105164.
- alpha-D-Ribose 5-phosphate + uracil <-> H2O + Pseudouridine 5-phosphate in the cytosol. yUMP synthetase (EC 4.2.1.70), encoded by (ERR2221357.contigs.RAST.CDS.2484 and ERR2221357.contigs.RAST.CDS.3932) or unknown genes and ERR2221357.contigs.RAST.CDS.2912 and ERR2221357.contigs.RAST.CDS.2221 and ERR2221357.contigs.RAST.CDS.1560 and ERR2221357.contigs.RAST.CDS.2556). MetaNetX MNXR70083.